D-glycero-D-manno-heptose 7-phosphate biosynthesis in Leptospira terpstrae serovar Hualin str. LT 11-33 = ATCC 700639

Class: Carbohydrate biosynthesis. Proteins placed by automatic annotation (unreviewed entries).

Sub-pathway: D-glycero-alpha-D-manno-heptose 7-phosphate and D-glycero-beta-D-manno-heptose 7-phosphate from sedoheptulose 7-phosphate
Step 1 of 1: D-sedoheptulose-7-phosphate isomerase (EC 5.3.1.28). Genes: gmhA (LEP1GSC203_1656, N1VWL7)
  2 D-sedoheptulose 7-phosphate = D-glycero-alpha-D-manno-heptose 7-phosphate + D-glycero-beta-D-manno-heptose 7-phosphate [RHEA:27489]
